MapMan bin: Chromatin organisation > nucleosome remodeling > CHD chromatin remodeling activities > CHD3-type chromatin remodeling factor (PKL/PKR)
Species: Calamus simplicifolius
Database: MapMan bin assignment (PLAZA 5.0)
Identifier: 12.4.7.2
Parent bin: Chromatin organisation > nucleosome remodeling > CHD chromatin remodeling activities

Genes assigned to this bin (1):
- CALSI_Maker00025231
